Organism: Amaranthus hypochondriacus
Source: AhypochondriacusCyc enzyme list, placed on PMN pathways by enzyme name (computationally predicted pathway/genome database)

Reaction steps:
1. ethanol + NAD+ <=> acetaldehyde + NADH + H+ (EC 1.1.1.1)
   enzyme: alcohol dehydrogenase, encoded by AH013007, AH013049, AH019000, AH021903, AH021222, AH016824, AH016822, AH016825, AH016823, AH008444, AH003372

Genes (11): AH013007, AH013049, AH019000, AH021903, AH021222, AH016824, AH016822, AH016825, AH016823, AH008444, AH003372

Pathway name: acetaldehyde biosynthesis I

Identifier: PWY-6333
Synonyms: anoxic acetaldehyde biosynthesis; flooding related acetaldehyde biosynthesis
Pathway class: Acetaldehyde Biosynthesis
Linked pathways: pyruvate -> glycolysis I (from glucose 6-phosphate)
Evidence in the reference record: experimental
References: PMID 12857811

Summary (from the reference record of this pathway):
Acetaldehyde is one of the products that are released by plants into the atmosphere. This compound is reactive and of immense interest to atmospheric chemists, who are not able to account for large amounts of biogenic acetaldehyde [PMID 19538397]. This pathway describes the biosynthesis of acetaldehyde under flooding conditions. Under these conditions acetaldehyde is primarily emmited from the roots. One source of acetaldehyde is ethanol, which is produced under anoxic conditions. The ethanol is reduced to acetaldehyde by alcohol dehydrogenase enzymes. Another source for acetaldehyde is pyruvate. The roots use glycosis as the main source of ATP under flooding, resulting in pyruvate formation. The pyruvate is decarboxylated by the pyruvate decarboxylase (PDC) to form acetaldehyde. Pyruvic decarboxylase (PDC) is essential for the survival of plants under anaerobic conditions [PMID 8806407]. Sequence comparison of cis-regulating signals of acetaldehyde dehydrogenase (adh) from different species such as Nicotiana tabacum, Pisum sativum and Zea mays showed that a short stretch of the promoter region may be involved in the anaerobic regulation of plant adh genes [PMID 3309331].
